A KEGG organism pathway
Organism: Seriola dumerili (greater amberjack) (Eukaryotes > Animals > Fishes > other Teleostei)
The steps and any description are KEGG's general ones. This genome's genes are matched to them by orthology.

[Interactions and regulation (reference wiring, genes placed by orthology)]
- egf activates egfra/111237405 [EGFR].
- egfra/111237405 [EGFR] activates plcg1/plcg2/111227542 [PLCG1], stat5a/111237041 [STAT5B], crkl/crk/111233089 [CRK] and shc1 group (shc1, shc2, shc3, shc4) by phosphorylation.
- egfra/111237405 [EGFR] activates src/111233537 [SRC] and grb2b.
- plcg1/plcg2/111227542 [PLCG1] is linked to camk2d1 group (camk2d1, camk2b1, camk2g2, camk2d2, camk2a, camk2b2, 111220297 [CAMK2]) via D-myo-Inositol 1,4,5-trisphosphate.
- plcg1/plcg2/111227542 [PLCG1] is linked to prkcab group (prkcab, prkca, prkcbb, prkcg, 111216674 [PRKCB]) via Diacylglycerol.
- src/111233537 [SRC] activates ptk2aa by phosphorylation.
- crkl/crk/111233089 [CRK] activates abl1/abl2.
- shc1 group activates grb2b.
- grb2b activates sos2/sos1.
- sos2/sos1 activates hrasa/kras/zgc:55558.
- hrasa/kras/zgc:55558 activates braf/raf1a/araf.
- braf/raf1a/araf activates map2k1/map2k2b/map2k2a by phosphorylation.
- map2k1/map2k2b/map2k2a activates mapk3/111236845 [ERK] by phosphorylation.
- mapk3/111236845 [ERK] activates myca/mych/111239852 [MYC] and elk1 by phosphorylation.
- grb2b activates gab1/111233334 [GAB1].
- gab1/111233334 [GAB1] activates pik3ca group (pik3ca, pik3cd, pik3cb, pik3r3b, pik3r2, pik3r1, 111228886 [PIK3CA_B_D], zgc:158659, 111228984 [PIK3R1_2_3], 111235342 [PIK3R1_2_3], 111236942 [PIK3R1_2_3]).
- pik3ca group is linked to akt1 group (akt1, akt2, akt3a, akt3b, 111234315 [AKT]) via Phosphatidylinositol-3,4,5-trisphosphate.
- akt1 group activates mtor by phosphorylation.
- akt1 group inhibits badb, gsk3ba, cdkn1bb/111224759 [CDKN1B] and cdkn1a/cdkn1d by phosphorylation.
- mtor activates rps6kb1a/rps6kb1b/111217916 [RPS6KB] by phosphorylation.
- mtor inhibits eif4ebp1/111239317 [EIF4EBP1] by phosphorylation.
- egfra/111237405 [EGFR] activates plcg1/plcg2/111227542 [PLCG1], cbl/cblb/111217085 [CBL], stat5a/111237041 [STAT5B] and crkl/crk/111233089 [CRK] by phosphorylation.
- egfra/111237405 [EGFR] activates src/111233537 [SRC] and grb2b.
- egfra/111237405 [EGFR] acts indirectly on nck1b/nck2a.
- nck1b/nck2a activates pak1 group (pak1, pak2b, pak4, pak5, 111225480 [PAK2], 111234276 [PAK3], 111225873 [PAK6], 111231703 [PAK6]).
- pak1 group acts indirectly on map2k4a/map2k4b/map2k7.
- map2k4a/map2k4b/map2k7 activates mapk8b group (mapk8b, mapk9, mapk10, mapk8a) by phosphorylation.
- mapk8b group activates jun and elk1 by phosphorylation.
- tgfa activates egfra/111237405 [EGFR].
- areg/111236452 [AREG] activates egfra/111237405 [EGFR].
- btc activates egfra/111237405 [EGFR] and 111218871 [ERBB4]/111233771 [ERBB4].
- 111218871 [ERBB4]/111233771 [ERBB4] activates shc1 group by phosphorylation.
- 111218871 [ERBB4]/111233771 [ERBB4] activates grb2b and pik3ca group.
- 111218871 [ERBB4]/111233771 [ERBB4] activates stat5a/111237041 [STAT5B] by phosphorylation.
- hbegfa activates egfra/111237405 [EGFR] and 111218871 [ERBB4]/111233771 [ERBB4].
- ereg activates egfra/111237405 [EGFR] and 111218871 [ERBB4]/111233771 [ERBB4].
- erbb2 activates shc1 group by phosphorylation.
- erbb2 activates grb2b.
- nrg2b/nrg2a activates erbb3b/erbb3a and 111218871 [ERBB4]/111233771 [ERBB4].
- erbb3b/erbb3a activates pik3ca group.
- The complex of erbb3b/erbb3a + erbb2 activates shc1 group by phosphorylation.
- The complex of erbb3b/erbb3a + erbb2 activates grb2b.
- nrg4 activates 111218871 [ERBB4]/111233771 [ERBB4].
- The complex of 111218871 [ERBB4]/111233771 [ERBB4] + erbb2 activates shc1 group by phosphorylation.
- The complex of 111218871 [ERBB4]/111233771 [ERBB4] + erbb2 activates grb2b and pik3ca group.

[Genes]
- pik3ca (111216431): phosphatidylinositol 4,5-bisphosphate 3-kinase catalytic subunit alpha isoform [K00922; EC 2.7.1.153]
- pik3cd (111219094): phosphatidylinositol 4,5-bisphosphate 3-kinase catalytic subunit delta isoform [K00922; EC 2.7.1.153]
- 111228886: phosphatidylinositol 4,5-bisphosphate 3-kinase catalytic subunit alpha isoform [K00922; EC 2.7.1.153]
- pik3cb (111232818): phosphatidylinositol 4,5-bisphosphate 3-kinase catalytic subunit beta isoform [K00922; EC 2.7.1.153]
- zgc:158659 (111236831): phosphatidylinositol 4,5-bisphosphate 3-kinase catalytic subunit alpha isoform-like [K00922; EC 2.7.1.153]
- plcg1 (111219324): 1-phosphatidylinositol 4,5-bisphosphate phosphodiesterase gamma-1 [K01116; EC 3.1.4.11]
- 111227542: 1-phosphatidylinositol 4,5-bisphosphate phosphodiesterase gamma-1-like [K01116; EC 3.1.4.11]
- badb (111231315): bcl2-associated agonist of cell death [K02158]
- pik3r3b (111227486): phosphatidylinositol 3-kinase regulatory subunit gamma isoform X1 [K02649]
- pik3r2 (111228846): phosphoinositide-3-kinase regulatory subunit alpha/beta/delta [K02649]
- 111228984: phosphoinositide-3-kinase regulatory subunit alpha/beta/delta [K02649]
- 111235342: phosphoinositide-3-kinase regulatory subunit alpha/beta/delta [K02649]
- 111236942: phosphoinositide-3-kinase regulatory subunit alpha/beta/delta [K02649]
- pik3r1 (111239022): phosphatidylinositol 3-kinase regulatory subunit alpha isoform X1 [K02649]
- prkcab (111227115): protein kinase C alpha type-like [K02677; EC 2.7.11.13]
- prkca (111236289): protein kinase C alpha type isoform X1 [K02677; EC 2.7.11.13]
- hrasa (111228382): GTPase HRas [K02833]
- gsk3ba (111218261): glycogen synthase kinase-3 beta isoform X1 [K03083; EC 2.7.11.26]
- sos2 (111225570): son of sevenless homolog 2 [K03099]
- sos1 (111237578): LOW QUALITY PROTEIN: son of sevenless homolog 1 [K03099]
- egf (111232468): pro-epidermal growth factor [K04357]
- egfra (111231258): epidermal growth factor receptor [K04361; EC 2.7.10.1]
- 111237405: melanoma receptor tyrosine-protein kinase-like isoform X1 [K04361; EC 2.7.10.1]
- grb2b (111238087): growth factor receptor-bound protein 2 [K04364]
- braf (111224636): serine/threonine-protein kinase B-raf [K04365; EC 2.7.11.1]
- raf1a (111217320): RAF proto-oncogene serine/threonine-protein kinase isoform X1 [K04366; EC 2.7.11.1]
- map2k1 (111228471): dual specificity mitogen-activated protein kinase kinase 1 [K04368; EC 2.7.12.2]
- map2k2b (111229041): dual specificity mitogen-activated protein kinase kinase 2-like [K04369; EC 2.7.12.2]
- map2k2a (111232170): dual specificity mitogen-activated protein kinase kinase 2 [K04369; EC 2.7.12.2]
- mapk3 (111230214): mitogen-activated protein kinase 1-like [K04371; EC 2.7.11.24]
- 111236845: mitogen-activated protein kinase 1 [K04371; EC 2.7.11.24]
- elk1 (111235429): ETS domain-containing protein Elk-1 [K04375]
- myca (111237873): myc proto-oncogene protein isoform X1 [K04377]
- mych (111238287): transcriptional regulator Myc-2-like [K04377]
- 111239852: transcriptional regulator Myc-like isoform X1 [K04377]
- pak1 (111216915): serine/threonine-protein kinase PAK 1 [K04409; EC 2.7.11.1]
- 111225480: serine/threonine-protein kinase PAK 2-like [K04410; EC 2.7.11.1]
- pak2b (111226340): serine/threonine-protein kinase PAK 2 [K04410; EC 2.7.11.1]
- map2k4a (111217504): dual specificity mitogen-activated protein kinase kinase 4-like isoform X1 [K04430; EC 2.7.12.2]
- map2k4b (111219937): dual specificity mitogen-activated protein kinase kinase 4-like [K04430; EC 2.7.12.2]
- map2k7 (111236339): dual specificity mitogen-activated protein kinase kinase 7 isoform X1 [K04431; EC 2.7.12.2]
- crkl (111233069): crk-like protein [K04438]
- 111233089: C-crk adapter molecule crk [K04438]
- crk (111238220): C-crk adapter molecule crk [K04438]
- mapk8b (111219534): mitogen-activated protein kinase 8-like [K04440; EC 2.7.11.24]
- mapk9 (111226417): mitogen-activated protein kinase 9-like [K04440; EC 2.7.11.24]
- mapk10 (111234720): mitogen-activated protein kinase 10 isoform X1 [K04440; EC 2.7.11.24]
- mapk8a (111235092): mitogen-activated protein kinase 8-like isoform X1 [K04440; EC 2.7.11.24]
- jun (111228982): transcription factor AP-1 [K04448]
- jun (111231968): transcription factor AP-1-like isoform X1 [K04448]
- akt1 (111225465): RAC-alpha serine/threonine-protein kinase [K04456; EC 2.7.11.1]
- akt2 (111233400): RAC-beta serine/threonine-protein kinase [K04456; EC 2.7.11.1]
- 111234315: RAC-beta serine/threonine-protein kinase-like [K04456; EC 2.7.11.1]
- akt3a (111235389): RAC-gamma serine/threonine-protein kinase [K04456; EC 2.7.11.1]
- akt3b (111238251): RAC-gamma serine/threonine-protein kinase-like isoform X1 [K04456; EC 2.7.11.1]
- 111220297: calcium/calmodulin-dependent protein kinase type II subunit gamma-like isoform X1 [K04515; EC 2.7.11.17]
- camk2d1 (111223622): calcium/calmodulin-dependent protein kinase type II delta 1 chain isoform X1 [K04515; EC 2.7.11.17]
- camk2b1 (111227336): calcium/calmodulin-dependent protein kinase type II subunit beta-like [K04515; EC 2.7.11.17]
- camk2g2 (111227433): calcium/calmodulin-dependent protein kinase type II subunit gamma isoform X1 [K04515; EC 2.7.11.17]
- camk2d2 (111231374): calcium/calmodulin-dependent protein kinase type II delta 2 chain isoform X1 [K04515; EC 2.7.11.17]
- camk2a (111239525): calcium/calmodulin-dependent protein kinase type II subunit alpha [K04515; EC 2.7.11.17]
- camk2b2 (111239672): calcium/calmodulin-dependent protein kinase type II subunit beta [K04515; EC 2.7.11.17]
- 111217916: ribosomal protein S6 kinase beta-2-like [K04688; EC 2.7.11.1]
- rps6kb1a (111222200): ribosomal protein S6 kinase beta-1-like isoform X1 [K04688; EC 2.7.11.1]
- rps6kb1b (111239086): ribosomal protein S6 kinase beta-1 isoform X1 [K04688; EC 2.7.11.1]
- 111217085: E3 ubiquitin-protein ligase CBL-like [K04707; EC 2.3.2.27]
- cbl (111228025): E3 ubiquitin-protein ligase CBL isoform X1 [K04707; EC 2.3.2.27]
- erbb2 (111219739): receptor tyrosine-protein kinase erbB-2 [K05083; EC 2.7.10.1]
- erbb3b (111219064): receptor tyrosine-protein kinase erbB-3-like [K05084; EC 2.7.10.1]
- erbb3a (111221725): receptor tyrosine-protein kinase erbB-3 [K05084; EC 2.7.10.1]
- 111218871: receptor tyrosine-protein kinase erbB-4-like [K05085; EC 2.7.10.1]
- 111233771: receptor tyrosine-protein kinase erbB-4-like [K05085; EC 2.7.10.1]
- nrg2b (111226777): neuregulin 2 [K05456]
- nrg2a (111234371): neuregulin 2 [K05456]
- nrg4 (111228734): neuregulin 4 [K05458]
- 111233537: proto-oncogene tyrosine-protein kinase Src-like isoform X1 [K05704; EC 2.7.10.2]
- src (111235128): proto-oncogene tyrosine-protein kinase Src isoform X1 [K05704; EC 2.7.10.2]
- ptk2aa (111223196): focal adhesion kinase 1-like isoform X1 [K05725; EC 2.7.10.2]
- 111234276: serine/threonine-protein kinase PAK 3 isoform X1 [K05733; EC 2.7.11.1]
- pak4 (111216861): serine/threonine-protein kinase PAK 4-like [K05734; EC 2.7.11.1]
- 111225873: serine/threonine-protein kinase PAK 6-like [K05735; EC 2.7.11.1]
- 111231703: serine/threonine-protein kinase PAK 6-like [K05735; EC 2.7.11.1]
- pak5 (111216376): serine/threonine-protein kinase PAK 5 isoform X1 [K05736; EC 2.7.11.1]
- plcg2 (111229657): 1-phosphatidylinositol 4,5-bisphosphate phosphodiesterase gamma-2 [K05859; EC 3.1.4.11]
- shc1 (111230117): SHC-transforming protein 1 isoform X1 [K06279]
- abl1 (111237780): tyrosine-protein kinase ABL1 isoform X1 [K06619; EC 2.7.10.2]
- 111224759: cyclin-dependent kinase inhibitor 1B [K06624]
- cdkn1bb (111229694): cyclin-dependent kinase inhibitor 1B [K06624]
- cdkn1a (111222103): cyclin-dependent kinase inhibitor 1-like isoform X1 [K06625]
- cdkn1d (111224780): cyclin-dependent kinase inhibitor 1-like isoform X1 [K06625]
- mtor (111227586): serine/threonine-protein kinase mTOR isoform X1 [K07203; EC 2.7.11.1]
- eif4ebp1 (111230852): eukaryotic translation initiation factor 4E-binding protein 1 isoform X1 [K07205]
- 111239317: eukaryotic translation initiation factor 4E-binding protein 2-like [K07205]
- nck1b (111220938): NCK adaptor protein 1 [K07365]
- kras (111228455): GTPase KRas isoform X1 [K07827]
- zgc:55558 (111230220): GTPase HRas-like [K07827]
- hbegfa (111226747): heparin-binding EGF-like growth factor [K08523]
- tgfa (111222913): cell wall integrity and stress response component 1-like [K08774]
- araf (111227828): serine/threonine-protein kinase A-Raf-like [K08845; EC 2.7.11.1]
- abl2 (111220245): Abelson tyrosine-protein kinase 2 isoform X1 [K08887; EC 2.7.10.2]
- gab1 (111216616): GRB2-associated-binding protein 1 [K09593]
- 111233334: GRB2-associated-binding protein 1 [K09593]
- areg (111236451): amphiregulin [K09782]
- 111236452: amphiregulin-like [K09782]
- btc (111239887): betacellulin [K09783]
- ereg (111236526): proepiregulin [K09784]
- stat5a (111217479): signal transducer and activator of transcription 5B-like [K11224]
- 111237041: signal transducer and activator of transcription 5B-like [K11224]
- shc2 (111232138): SHC-transforming protein 2 [K17447]
- shc3 (111234683): SHC-transforming protein 3 isoform X1 [K17448]
- shc4 (111238681): SHC-transforming protein 4 [K17449]
- 111216674: protein kinase C beta type-like isoform X1 [K19662; EC 2.7.11.13]
- prkcbb (111230195): protein kinase C beta type [K19662; EC 2.7.11.13]
- prkcg (111230118): protein kinase C gamma type-like [K19663; EC 2.7.11.13]
- nck2a (111218770): NCK adaptor protein 2 [K19862]
- cblb (111222177): E3 ubiquitin-protein ligase CBL-B [K22517; EC 2.3.2.27]

Name of this pathway: ErbB signaling pathway - Seriola dumerili (greater amberjack)
KEGG pathway sdu04012
Class: Environmental Information Processing > Signal transduction
